Prephenate biosynthesis in Hyaloperonospora arabidopsidis Emoy2

Class: Metabolic intermediate biosynthesis. Proteins placed by automatic annotation (unreviewed entries).

Other members. Genes: HpaG801268 (M4B4R8)
